AMP biosynthesis via salvage pathway in Spiroplasma kunkelii CR2-3x

Class: Purine metabolism. Proteins placed by automatic annotation (unreviewed entries).

Sub-pathway: AMP from ADP
Step 1 of 1: adenylate kinase (EC 2.7.4.3). Genes: adk (SKUN_00263, A0A0K2JFG4)
  AMP + ATP = 2 ADP [RHEA:12973]

Sub-pathway: AMP from adenine
Step 1 of 1: adenine phosphoribosyltransferase (EC 2.4.2.7). Genes: apt (SKUN_001262, A0A0K2JI77)
  AMP + diphosphate = 5-phospho-alpha-D-ribose 1-diphosphate + adenine [RHEA:16609]
